CMP-3-deoxy-D-manno-octulosonate biosynthesis in Kangiella sediminilitoris

Class: Nucleotide-sugar biosynthesis. Proteins placed by automatic annotation (unreviewed entries).

Sub-pathway: CMP-3-deoxy-D-manno-octulosonate from 3-deoxy-D-manno-octulosonate and CTP
Step 1 of 1: 3-deoxy-manno-octulosonate cytidylyltransferase (EC 2.7.7.38). Genes: kdsB (KS2013_1152, A0A1B3BAP5)
  3-deoxy-alpha-D-manno-oct-2-ulosonate + CTP = CMP-3-deoxy-beta-D-manno-octulosonate + diphosphate [RHEA:23448]
